Organism: Rhodobacter capsulatus SB 1003. Proteins placed by automatic annotation (unreviewed entries).

Sub-pathway: dUMP from dCTP (dUTP route)
Step 2 of 2: dUTP diphosphatase (EC 3.6.1.23). Genes: dut (RCAP_rcc00455, D5AMT1)
  dUTP + H2O = dUMP + diphosphate + H(+) [RHEA:10248]

Pathway: dUMP biosynthesis (pyrimidine metabolism) in Rhodobacter capsulatus SB 1003.
